# Porphyrin metabolism - Microbacterium triticisoli
KEGG pathway mimz00860
Organism: Microbacterium triticisoli (Prokaryotes > Bacteria > Actinomycetota > Microbacterium)
Genes are placed on KEGG's reference pathway by orthology. The organism may not use every step.
Only part of this genome's gene assignments is listed here.
Class: Metabolism > Metabolism of cofactors and vitamins

[Siroheme biosynthesis, glutamyl-tRNA => siroheme (module M00846, partly present)]
1) L-Glutamyl-tRNA(Glu) => (S)-4-Amino-5-oxopentanoate. Reaction R04109.
2) (S)-4-Amino-5-oxopentanoate => 5-Aminolevulinate. Reaction R02272.
3) 5-Aminolevulinate => Porphobilinogen. 2 5-Aminolevulinate <=> Porphobilinogen + 2 H2O (R00036, EC 4.2.1.24). Catalysed by porphobilinogen synthase: hemB (OED01_01380).
4) Porphobilinogen => Hydroxymethylbilane. 4 Porphobilinogen + H2O <=> Hydroxymethylbilane + 4 Ammonia (R00084, EC 2.5.1.61). Catalysed by hydroxymethylbilane synthase: hemC (OED01_01370).
5) Hydroxymethylbilane => Uroporphyrinogen III. Reaction R03165.
6) Uroporphyrinogen III => Precorrin 2. 2 S-Adenosyl-L-methionine + Uroporphyrinogen III <=> 2 S-Adenosyl-L-homocysteine + Precorrin 2 (R03194, EC 2.1.1.107). Catalysed by uroporphyrin-III C-methyltransferase / precorrin-2 dehydrogenase / sirohydrochlorin ferrochelatase: cobA (OED01_07910); uroporphyrin-III C-methyltransferase: cobA (OED01_00670).
7) Precorrin 2 => Sirohydrochlorin. Precorrin 2 + NAD+ <=> Sirohydrochlorin + NADH + H+ (R03947, EC 1.3.1.76). Catalysed by uroporphyrin-III C-methyltransferase / precorrin-2 dehydrogenase / sirohydrochlorin ferrochelatase: cobA.
8) Sirohydrochlorin => Siroheme. Siroheme + 2 H+ <=> Fe2+ + Sirohydrochlorin (R02864, EC 4.99.1.4). Catalysed by uroporphyrin-III C-methyltransferase / precorrin-2 dehydrogenase / sirohydrochlorin ferrochelatase: cobA.

[Further reactions]
  L-Glutamate => L-Glutamyl-tRNA(Glu). tRNA(Glu) + L-Glutamate + ATP <=> L-Glutamyl-tRNA(Glu) + Diphosphate + AMP (R05578, EC 6.1.1.17). Catalysed by glutamyl-tRNA synthetase: gltX (OED01_06795).
  Uroporphyrinogen III => Coproporphyrinogen III. Uroporphyrinogen III <=> Coproporphyrinogen III + 4 CO2 (R03197, EC 4.1.1.37). Catalysed by uroporphyrinogen decarboxylase: hemE (OED01_01330).
  Uroporphyrinogen I => Coproporphyrinogen I. Uroporphyrinogen I <=> Coproporphyrinogen I + 4 CO2 (R04972, EC 4.1.1.37). Catalysed by uroporphyrinogen decarboxylase: hemE.
